AMP biosynthesis via salvage pathway in Acidithiobacillus marinus

Class: Purine metabolism. Proteins placed by automatic annotation (unreviewed entries).

Sub-pathway: AMP from ADP
Step 1 of 1: adenylate kinase (EC 2.7.4.3). Genes: adk (B1757_01535, A0A2I1DQD1)
  AMP + ATP = 2 ADP [RHEA:12973]
